Organism: Musa acuminata
Source: MapMan bin assignment (PLAZA 5.0)

Genes assigned to this bin (1):
- Ma03_g27290

MapMan bin: Chromatin organisation > DNA methylation > RNA-independent DNA methylation > chromatin remodeling factor (DDM1)
Identifier: 12.5.2.1
Parent bin: Chromatin organisation > DNA methylation > RNA-independent DNA methylation
